L-phenylalanine biosynthesis in Methylobacterium tarhaniae

Class: Amino-acid biosynthesis. Proteins placed by automatic annotation (unreviewed entries).

Sub-pathway: phenylpyruvate from prephenate
Step 1 of 1: prephenate dehydratase (EC 4.2.1.51). Genes: VQ03_12740 (A0A0J6T6T1)
  prephenate + H(+) = 3-phenylpyruvate + CO2 + H2O [RHEA:21648]
